CTP biosynthesis via de novo pathway in Anopheles coluzzii

Class: Pyrimidine metabolism. Proteins placed by automatic annotation (unreviewed entries).

Sub-pathway: CTP from UDP
Step 2 of 2: CTP synthase (glutamine hydrolyzing) (EC 6.3.4.2). Genes: ACON009624 (A0A6E8VYC0)
  UTP + L-glutamine + ATP + H2O = CTP + L-glutamate + ADP + phosphate + 2 H(+) [RHEA:26426]
